MapMan bin: DNA damage response > photoreactivation > 6-4-type photolyase (UVR3)
Species: Chara braunii
Database: MapMan bin assignment (PLAZA 5.0)
Identifier: 14.9.1
Parent bin: DNA damage response > photoreactivation

Genes assigned to this bin (1):
- CBR_g30582
